One subsystem of EMBL GEMs Gordonia sputi NBRC 100414, a genome-scale metabolic model of Gordonia sputi NBRC 100414: 3 reactions and 3 genes.
The model file names no subsystems; reactions are grouped by the subsystem or pathway that their identifiers have in BiGG, VMH, KEGG or MetaCyc, so a group may be only a fragment of its pathway.

reaction | equation | compartment | EC | gene rule | PMID
Beta-glucosidase | H2O + Cellobiose -> 2 D-Glucose | cytosol | 3.2.1.74 | WP_005206490.1 | -
Alpha glucosidase | H2O + Maltose -> 2 D-Glucose | cytosol | 3.2.1.20 | WP_005207762.1 | -
Maltose phosphorylase | Maltose + Phosphate -> D-Glucose + Beta D Glucose 1 phosphate | cytosol | 2.4.1.8 | WP_005207167.1 | -

Genes: WP_005206490.1, WP_005207762.1, WP_005207167.1

Subsystem: Starch and sucrose metabolism